Organism: Marchantia polymorpha
Source: MapMan bin assignment (PLAZA 5.0)

ATP sulfurylase (1):
Mapoly0142s0006

Adenosine phosphosulfate kinase (2):
Mapoly0001s0168, Mapoly0151s0024

(phospho)adenosine phosphosulfate reductase (1):
Mapoly0154s0046

Fd-dependent sulfite reductase (1):
Mapoly0149s0024

MapMan bin: Nutrient uptake > sulfur assimilation > sulfate assimilation
Identifier: 25.2.1
Parent bin: Nutrient uptake > sulfur assimilation
Child terms with annotated genes: Nutrient uptake > sulfur assimilation > sulfate assimilation > ATP sulfurylase (APS) (1); Nutrient uptake > sulfur assimilation > sulfate assimilation > adenosine phosphosulfate kinase (APK) (2); Nutrient uptake > sulfur assimilation > sulfate assimilation > (phospho)adenosine phosphosulfate reductase (APR) (1); Nutrient uptake > sulfur assimilation > sulfate assimilation > Fd-dependent sulfite reductase (SIR) (1)
